Cholesterol metabolism in Myripristis murdjan

Class: Steroid metabolism. Proteins placed by automatic annotation (unreviewed entries).

Member. Genes: star (A0A667WM93), star2 (A0A667XUZ4)
  cholesterol(in) = cholesterol(out) [RHEA:39747]
Member: adrenodoxin-NADP(+) reductase (EC 1.18.1.6). Genes: fdxr (A0A667YW92)
  2 reduced [adrenodoxin] + NADP(+) + H(+) = 2 oxidized [adrenodoxin] + NADPH [RHEA:42312]
Member: galactosylceramidase (EC 3.2.1.46); glucosylceramidase (EC 3.2.1.45). Genes: gba1 (A0A667ZSW4)
  a beta-D-glucosyl-(1<->1')-N-acylsphing-4-enine + cholesterol = cholesteryl 3-beta-D-glucoside + an N-acylsphing-4-enine [RHEA:58264]
  a beta-D-galactosyl-(1<->1')-N-acylsphing-4-enine + H2O = D-galactose + an N-acylsphing-4-enine [RHEA:14297]
  cholesteryl 3-beta-D-glucoside + H2O = cholesterol + D-glucose [RHEA:11956]
  beta-D-glucosyl-N-(9Z-octadecenoyl)-sphing-4E-enine + cholesterol = N-(9Z-octadecenoyl)-sphing-4-enine + cholesteryl 3-beta-D-glucoside [RHEA:58324]
  a beta-D-glucosyl-(1<->1')-N-acylsphing-4-enine + H2O = an N-acylsphing-4-enine + D-glucose [RHEA:13269]
  1-(beta-D-galactosyl)-N-dodecanoylsphing-4-enine + cholesterol = cholesteryl 3-beta-D-galactoside + N-dodecanoylsphing-4-enine [RHEA:70255]
  a beta-D-galactosyl-(1<->1')-N-acylsphing-4-enine + cholesterol = cholesteryl 3-beta-D-galactoside + an N-acylsphing-4-enine [RHEA:70235]
  a beta-D-xylosyl-(1<->1')-N-acylsphing-4-enine + cholesterol = cholesteryl 3-beta-D-xyloside + an N-acylsphing-4-enine [RHEA:70239]
  beta-D-glucosyl-N-dodecanoylsphing-4-enine + cholesterol = N-dodecanoylsphing-4-enine + cholesteryl 3-beta-D-glucoside [RHEA:70307]
  beta-D-glucosyl-(1<->1)-N-octadecanoylsphing-4-enine + cholesterol = cholesteryl 3-beta-D-glucoside + N-octadecanoylsphing-4-enine [RHEA:70311]
  beta-D-xylosyl-(1<->1')-N-(9Z-octadecenoyl)-sphing-4-enine + cholesterol = cholesteryl 3-beta-D-xyloside + N-(9Z-octadecenoyl)-sphing-4-enine [RHEA:70251]
  beta-D-glucosyl-N-octanoylsphing-4E-enine + cholesterol = N-octanoylsphing-4-enine + cholesteryl 3-beta-D-glucoside [RHEA:70303]
  beta-D-glucosyl-(1<->1')-N-(15Z-tetracosenoyl)-sphing-4-enine + cholesterol = N-(15Z-tetracosenoyl)-sphing-4-enine + cholesteryl 3-beta-D-glucoside [RHEA:70315]
Member: galactosylceramidase (EC 3.2.1.46); glucosylceramidase (EC 3.2.1.45). Genes: gba1 (A0A667Z6P2)
  a beta-D-galactosyl-(1<->1')-N-acylsphing-4-enine + cholesterol = cholesteryl 3-beta-D-galactoside + an N-acylsphing-4-enine [RHEA:70235]
  1-(beta-D-galactosyl)-N-dodecanoylsphing-4-enine + cholesterol = cholesteryl 3-beta-D-galactoside + N-dodecanoylsphing-4-enine [RHEA:70255]
  beta-D-glucosyl-N-(9Z-octadecenoyl)-sphing-4E-enine + cholesterol = N-(9Z-octadecenoyl)-sphing-4-enine + cholesteryl 3-beta-D-glucoside [RHEA:58324]
  a beta-D-galactosyl-(1<->1')-N-acylsphing-4-enine + H2O = D-galactose + an N-acylsphing-4-enine [RHEA:14297]
  a beta-D-glucosyl-(1<->1')-N-acylsphing-4-enine + cholesterol = cholesteryl 3-beta-D-glucoside + an N-acylsphing-4-enine [RHEA:58264]
  a beta-D-glucosyl-(1<->1')-N-acylsphing-4-enine + H2O = an N-acylsphing-4-enine + D-glucose [RHEA:13269]
  cholesteryl 3-beta-D-glucoside + H2O = cholesterol + D-glucose [RHEA:11956]
  a beta-D-xylosyl-(1<->1')-N-acylsphing-4-enine + cholesterol = cholesteryl 3-beta-D-xyloside + an N-acylsphing-4-enine [RHEA:70239]
  beta-D-xylosyl-(1<->1')-N-(9Z-octadecenoyl)-sphing-4-enine + cholesterol = cholesteryl 3-beta-D-xyloside + N-(9Z-octadecenoyl)-sphing-4-enine [RHEA:70251]
  beta-D-glucosyl-(1<->1)-N-octadecanoylsphing-4-enine + cholesterol = cholesteryl 3-beta-D-glucoside + N-octadecanoylsphing-4-enine [RHEA:70311]
  beta-D-glucosyl-N-dodecanoylsphing-4-enine + cholesterol = N-dodecanoylsphing-4-enine + cholesteryl 3-beta-D-glucoside [RHEA:70307]
  beta-D-glucosyl-N-octanoylsphing-4E-enine + cholesterol = N-octanoylsphing-4-enine + cholesteryl 3-beta-D-glucoside [RHEA:70303]
  beta-D-glucosyl-(1<->1')-N-(15Z-tetracosenoyl)-sphing-4-enine + cholesterol = N-(15Z-tetracosenoyl)-sphing-4-enine + cholesteryl 3-beta-D-glucoside [RHEA:70315]
Member: glucosylceramidase (EC 3.2.1.45); galactosylceramidase (EC 3.2.1.46). Genes: gba1 (A0A667Z6E7)
  1-(beta-D-galactosyl)-N-dodecanoylsphing-4-enine + cholesterol = cholesteryl 3-beta-D-galactoside + N-dodecanoylsphing-4-enine [RHEA:70255]
  a beta-D-galactosyl-(1<->1')-N-acylsphing-4-enine + cholesterol = cholesteryl 3-beta-D-galactoside + an N-acylsphing-4-enine [RHEA:70235]
  a beta-D-glucosyl-(1<->1')-N-acylsphing-4-enine + H2O = an N-acylsphing-4-enine + D-glucose [RHEA:13269]
  beta-D-glucosyl-N-(9Z-octadecenoyl)-sphing-4E-enine + cholesterol = N-(9Z-octadecenoyl)-sphing-4-enine + cholesteryl 3-beta-D-glucoside [RHEA:58324]
  a beta-D-glucosyl-(1<->1')-N-acylsphing-4-enine + cholesterol = cholesteryl 3-beta-D-glucoside + an N-acylsphing-4-enine [RHEA:58264]
  a beta-D-galactosyl-(1<->1')-N-acylsphing-4-enine + H2O = D-galactose + an N-acylsphing-4-enine [RHEA:14297]
  cholesteryl 3-beta-D-glucoside + H2O = cholesterol + D-glucose [RHEA:11956]
  beta-D-xylosyl-(1<->1')-N-(9Z-octadecenoyl)-sphing-4-enine + cholesterol = cholesteryl 3-beta-D-xyloside + N-(9Z-octadecenoyl)-sphing-4-enine [RHEA:70251]
  beta-D-glucosyl-N-octanoylsphing-4E-enine + cholesterol = N-octanoylsphing-4-enine + cholesteryl 3-beta-D-glucoside [RHEA:70303]
  beta-D-glucosyl-(1<->1')-N-(15Z-tetracosenoyl)-sphing-4-enine + cholesterol = N-(15Z-tetracosenoyl)-sphing-4-enine + cholesteryl 3-beta-D-glucoside [RHEA:70315]
  beta-D-glucosyl-(1<->1)-N-octadecanoylsphing-4-enine + cholesterol = cholesteryl 3-beta-D-glucoside + N-octadecanoylsphing-4-enine [RHEA:70311]
  a beta-D-xylosyl-(1<->1')-N-acylsphing-4-enine + cholesterol = cholesteryl 3-beta-D-xyloside + an N-acylsphing-4-enine [RHEA:70239]
  beta-D-glucosyl-N-dodecanoylsphing-4-enine + cholesterol = N-dodecanoylsphing-4-enine + cholesteryl 3-beta-D-glucoside [RHEA:70307]
